Organism: Sungouiella intermedia. Proteins placed by automatic annotation (unreviewed entries).

Sub-pathway: L-glutamate 5-semialdehyde from L-glutamate
Step 2 of 2: glutamate-5-semialdehyde dehydrogenase (EC 1.2.1.41). Genes: SAMEA4029010_CIC11G00000003419 (A0A1L0BMU2)
  L-glutamate 5-semialdehyde + phosphate + NADP(+) = L-glutamyl 5-phosphate + NADPH + H(+) [RHEA:19541]

Sub-pathway: L-glutamate 5-semialdehyde from L-ornithine
Step 1 of 1: ornithine aminotransferase (EC 2.6.1.13). Genes: SAMEA4029010_CIC11G00000000231 (A0A1L0CYS9)
  a 2-oxocarboxylate + L-ornithine = L-glutamate 5-semialdehyde + an L-alpha-amino acid [RHEA:13877]

Sub-pathway: L-proline from L-glutamate 5-semialdehyde
Step 1 of 1: pyrroline-5-carboxylate reductase (EC 1.5.1.2). Genes: SAMEA4029010_CIC11G00000004341 (A0A1L0BP66)
  L-proline + NADP(+) = (S)-1-pyrroline-5-carboxylate + NADPH + 2 H(+) [RHEA:14109]

Pathway: L-proline biosynthesis (amino-acid biosynthesis) in Sungouiella intermedia.
